Pathway: Glycosphingolipid biosynthesis - ganglio series - Trichophyton benhamiae
KEGG pathway abe00604
Organism: Trichophyton benhamiae (Eukaryotes > Fungi > Ascomycetes > Eurotiomycetes)
Genes are placed on KEGG's reference pathway by orthology. The organism may not use every step.
Class: Metabolism > Glycan biosynthesis and metabolism

Reactions
* GM2 => GM3. GM2 + H2O <=> GM3 + N-Acetyl-D-galactosamine (R06004, EC 3.2.1.52). Catalysed by hexosaminidase: ARB_07893, ARB_01353.

Other genes on the map
* ARB_07387: hypothetical protein [K03372; EC 2.3.1.-]
